MapMan bin: Amino acid metabolism > degradation > gamma-aminobutyrate (GABA) > gamma-aminobutyric acid pyruvate transaminase
Species: Avicennia marina
Database: MapMan bin assignment (PLAZA 5.0)
Identifier: 4.2.2.1
Parent bin: Amino acid metabolism > degradation > gamma-aminobutyrate (GABA)

Genes assigned to this bin (1):
- MSTRG.14878
